Glycolysis in Methanothermobacter marburgensis str. Marburg

Class: Carbohydrate degradation. Proteins placed by automatic annotation (unreviewed entries).

Sub-pathway: D-glyceraldehyde 3-phosphate from glycerone phosphate
Step 1 of 1: triose-phosphate isomerase (EC 5.3.1.1). Genes: tpiA (MTBMA_c14280, D9PXR7)
  D-glyceraldehyde 3-phosphate = dihydroxyacetone phosphate [RHEA:18585]

Sub-pathway: pyruvate from D-glyceraldehyde 3-phosphate
Step 1 of 5: glyceraldehyde-3-phosphate dehydrogenase (phosphorylating) (EC 1.2.1.12); glyceraldehyde-3-phosphate dehydrogenase (NAD(P)(+)) (phosphorylating) (EC 1.2.1.59). Genes: gap (MTBMA_c13910, D9PXN0)
  D-glyceraldehyde 3-phosphate + phosphate + NAD(+) = (2R)-3-phospho-glyceroyl phosphate + NADH + H(+) [RHEA:10300]
  D-glyceraldehyde 3-phosphate + phosphate + NADP(+) = (2R)-3-phospho-glyceroyl phosphate + NADPH + H(+) [RHEA:10296]
Step 2 of 5: phosphoglycerate kinase (EC 2.7.2.3). Genes: pgk (MTBMA_c14290, D9PXR8)
  (2R)-3-phosphoglycerate + ATP = (2R)-3-phospho-glyceroyl phosphate + ADP [RHEA:14801]
Step 3 of 5: phosphoglycerate mutase (2,3-diphosphoglycerate-dependent) (EC 5.4.2.11); phosphoglycerate mutase (2,3-diphosphoglycerate-independent) (EC 5.4.2.12). Genes: pgm (MTBMA_c01770, D9PU88), apgM (MTBMA_c08130, D9PW10)
  (2R)-2-phosphoglycerate = (2R)-3-phosphoglycerate [RHEA:15901]
Step 4 of 5: phosphopyruvate hydratase (EC 4.2.1.11). Genes: eno (MTBMA_c05320, D9PV79)
  (2R)-2-phosphoglycerate = phosphoenolpyruvate + H2O [RHEA:10164]
